One subsystem of EMBL GEMs Pseudoduganella violaceinigra DSM 15887, a genome-scale metabolic model of Pseudoduganella violaceinigra DSM 15887: 142 reactions and 64 genes.
The model file names no subsystems; reactions are grouped by the subsystem or pathway that their identifiers have in BiGG, VMH, KEGG or MetaCyc, so a group may be only a fragment of its pathway.

1. 1,2 diacylglycerol transport via flipping (periplasm to cytoplasm, n-C16:1)
   1,2-Diacyl-sn-glycerol (dihexadec-9-enoyl, n-C16:1) [periplasm] => 1,2-Diacyl-sn-glycerol (dihexadec-9-enoyl, n-C16:1) [cytosol]

2. 2-Acyl-sn-glycero-3-phosphatidate (n-C12:0) transporter via facilitated diffusion (periplasm)
   2-dodecanoyl-sn-glycerol 3-phosphate [periplasm] => 2-dodecanoyl-sn-glycerol 3-phosphate [cytosol]
   Genes: WP_028103810.1 or WP_028103811.1

3. 2-Acyl-sn-glycero-3-phosphatidate (n-C14:0) transporter via facilitated diffusion (periplasm)
   2-tetradecanoyl-sn-glycerol 3-phosphate [periplasm] => 2-tetradecanoyl-sn-glycerol 3-phosphate [cytosol]
   Genes: WP_028103810.1 or WP_028103811.1

4. 2-Acyl-sn-glycero-3-phosphatidate (n-C14:1) transporter via facilitated diffusion (periplasm)
   2-tetradec-7-enoyl-sn-glycerol 3-phosphate [periplasm] => 2-tetradec-7-enoyl-sn-glycerol 3-phosphate [cytosol]
   Genes: WP_028103810.1 or WP_028103811.1

5. 2-Acyl-sn-glycero-3-phosphatidate (n-C16:0) transporter via facilitated diffusion (periplasm)
   2-hexadecanoyl-sn-glycerol 3-phosphate [periplasm] => 2-hexadecanoyl-sn-glycerol 3-phosphate [cytosol]
   Genes: WP_028103810.1 or WP_028103811.1

6. 2-Acyl-sn-glycero-3-phosphatidate (n-C16:1) transporter via facilitated diffusion (periplasm)
   2-hexadec-9-enoyl-sn-glycerol 3-phosphate [periplasm] => 2-hexadec-9-enoyl-sn-glycerol 3-phosphate [cytosol]
   Genes: WP_028103810.1 or WP_028103811.1

7. 2-Acyl-sn-glycero-3-phosphatidate (n-C18:0) transporter via facilitated diffusion (periplasm)
   2-octadecanoyl-sn-glycerol 3-phosphate [periplasm] => 2-octadecanoyl-sn-glycerol 3-phosphate [cytosol]
   Genes: WP_028103810.1 or WP_028103811.1

8. 2-Acyl-sn-glycero-3-phosphatidate (n-C18:1) transporter via facilitated diffusion (periplasm)
   2-octadec-11-enoyl-sn-glycerol 3-phosphate [periplasm] => 2-octadec-11-enoyl-sn-glycerol 3-phosphate [cytosol]
   Genes: WP_028103810.1 or WP_028103811.1

9. 2-Acyl-sn-glycero-3-phosphoethanolamine (n-C12:0) transporter via facilitated diffusion (periplasm)
   2-Acyl-sn-glycero-3-phosphoethanolamine (n-C12:0) [periplasm] => 2-Acyl-sn-glycero-3-phosphoethanolamine (n-C12:0) [cytosol]
   Genes: WP_028103810.1 or WP_028103811.1

10. 2-Acyl-sn-glycero-3-phosphoethanolamine (n-C14:0) transporter via facilitated diffusion (periplasm)
   2-Acyl-sn-glycero-3-phosphoethanolamine (n-C14:0) [periplasm] => 2-Acyl-sn-glycero-3-phosphoethanolamine (n-C14:0) [cytosol]
   Genes: WP_028103810.1 or WP_028103811.1

11. 2-Acyl-sn-glycero-3-phosphoethanolamine (n-C14:1) transporter via facilitated diffusion (periplasm)
   2-Acyl-sn-glycero-3-phosphoethanolamine (n-C14:1) [periplasm] => 2-Acyl-sn-glycero-3-phosphoethanolamine (n-C14:1) [cytosol]
   Genes: WP_028103810.1 or WP_028103811.1

12. 2-Acyl-sn-glycero-3-phosphoethanolamine (n-C16:0) transporter via facilitated diffusion (periplasm)
   2-Acyl-sn-glycero-3-phosphoethanolamine (n-C16:0) [periplasm] => 2-Acyl-sn-glycero-3-phosphoethanolamine (n-C16:0) [cytosol]
   Genes: WP_028103810.1 or WP_028103811.1

13. 2-Acyl-sn-glycero-3-phosphoethanolamine (n-C16:1) transporter via facilitated diffusion (periplasm)
   2-Acyl-sn-glycero-3-phosphoethanolamine (n-C16:1) [periplasm] => 2-Acyl-sn-glycero-3-phosphoethanolamine (n-C16:1) [cytosol]
   Genes: WP_028103810.1 or WP_028103811.1

14. 2-Acyl-sn-glycero-3-phosphoethanolamine (n-C18:0) transporter via facilitated diffusion (periplasm)
   2-Acyl-sn-glycero-3-phosphoethanolamine (n-C18:0) [periplasm] => 2-Acyl-sn-glycero-3-phosphoethanolamine (n-C18:0) [cytosol]
   Genes: WP_028103810.1 or WP_028103811.1

15. 2-Acyl-sn-glycero-3-phosphoethanolamine (n-C18:1) transporter via facilitated diffusion (periplasm)
   2-Acyl-sn-glycero-3-phosphoethanolamine (n-C18:1) [periplasm] => 2-Acyl-sn-glycero-3-phosphoethanolamine (n-C18:1) [cytosol]
   Genes: WP_028103810.1 or WP_028103811.1

16. 2-Acyl-sn-glycero-3-phosphoglycerol (n-C12:0) transporter via facilitated diffusion (periplasm)
   2-Acyl-sn-glycero-3-phosphoglycerol (n-C12:0) [periplasm] => 2-Acyl-sn-glycero-3-phosphoglycerol (n-C12:0) [cytosol]
   Genes: WP_028103810.1 or WP_028103811.1

17. 2-Acyl-sn-glycero-3-phosphoglycerol (n-C14:0) transporter via facilitated diffusion (periplasm)
   2-Acyl-sn-glycero-3-phosphoglycerol (n-C14:0) [periplasm] => 2-Acyl-sn-glycero-3-phosphoglycerol (n-C14:0) [cytosol]
   Genes: WP_028103810.1 or WP_028103811.1

18. 2-Acyl-sn-glycero-3-phosphoglycerol (n-C14:1) transporter via facilitated diffusion (periplasm)
   2-Acyl-sn-glycero-3-phosphoglycerol (n-C14:1) [periplasm] => 2-Acyl-sn-glycero-3-phosphoglycerol (n-C14:1) [cytosol]
   Genes: WP_028103810.1 or WP_028103811.1

19. 2-Acyl-sn-glycero-3-phosphoglycerol (n-C16:0) transporter via facilitated diffusion (periplasm)
   2-Acyl-sn-glycero-3-phosphoglycerol (n-C16:0) [periplasm] => 2-Acyl-sn-glycero-3-phosphoglycerol (n-C16:0) [cytosol]
   Genes: WP_028103810.1 or WP_028103811.1

20. 2-Acyl-sn-glycero-3-phosphoglycerol (n-C16:1) transporter via facilitated diffusion (periplasm)
   2-Acyl-sn-glycero-3-phosphoglycerol (n-C16:1) [periplasm] => 2-Acyl-sn-glycero-3-phosphoglycerol (n-C16:1) [cytosol]
   Genes: WP_028103810.1 or WP_028103811.1

21. 2-Acyl-sn-glycero-3-phosphoglycerol (n-C18:0) transporter via facilitated diffusion (periplasm)
   2-Acyl-sn-glycero-3-phosphoglycerol (n-C18:0) [periplasm] => 2-Acyl-sn-glycero-3-phosphoglycerol (n-C18:0) [cytosol]
   Genes: WP_028103810.1 or WP_028103811.1

22. 2-Acyl-sn-glycero-3-phosphoglycerol (n-C18:1) transporter via facilitated diffusion (periplasm)
   2-Acyl-sn-glycero-3-phosphoglycerol (n-C18:1) [periplasm] => 2-Acyl-sn-glycero-3-phosphoglycerol (n-C18:1) [cytosol]
   Genes: WP_028103810.1 or WP_028103811.1

23. H+/Isovalerate symport (periplasm)
   H+ [periplasm] + 3-Methylbutanoic acid [periplasm] => H+ [cytosol] + 3-Methylbutanoic acid [cytosol]
   Genes: WP_028102080.1

24. Na+/Isovalerate symport (periplasm)
   Sodium [periplasm] + 3-Methylbutanoic acid [periplasm] => Sodium [cytosol] + 3-Methylbutanoic acid [cytosol]
   Genes: WP_028102080.1

25. 4 hydroxyphenylacetate transport in via proton symport periplasm
   H+ [periplasm] + 4-Hydroxyphenylacetate [periplasm] => H+ [cytosol] + 4-Hydroxyphenylacetate [cytosol]
   Genes: WP_028103489.1

26. Acetate reversible transport via proton symport (periplasm)
   Acetate [periplasm] + H+ [periplasm] <=> Acetate [cytosol] + H+ [cytosol]
   Genes: WP_028102080.1 or WP_035373134.1

27. Na+/Acetate symport (periplasm)
   Acetate [periplasm] + Sodium [periplasm] <=> Acetate [cytosol] + Sodium [cytosol]
   Genes: WP_028102080.1

28. Adenine transport via proton symport (reversible) (periplasm)
   Adenine [periplasm] + H+ [periplasm] <=> Adenine [cytosol] + H+ [cytosol]
   Genes: WP_083941328.1

29. Adenosine transport in via proton symport (periplasm)
   Adenosine [periplasm] + H+ [periplasm] <=> Adenosine [cytosol] + H+ [cytosol]

30. L-asparagine reversible transport via proton symport (periplasm)
   L-Asparagine [periplasm] + H+ [periplasm] <=> L-Asparagine [cytosol] + H+ [cytosol]

31. Arsenite efflux via ATP hydrolysis (periplasm), EC 3.6.3.16
   Arsenite [cytosol] + ATP [cytosol] + H2O [cytosol] => ADP [cytosol] + H+ [cytosol] + Phosphate [cytosol] + Arsenite [periplasm]

32. Arsenate reversible transport via symport (periplasm)
   H+ [periplasm] + Arsenate [periplasm] <=> Arsenate [cytosol] + H+ [cytosol]
   Genes: WP_028104939.1

33. Aspartate transport via proton symport (2 H) (periplasm)
   L-Aspartate [periplasm] + 2 H+ [periplasm] => L-Aspartate [cytosol] + 2 H+ [cytosol]
   Genes: WP_035373134.1

34. L-aspartate transport in via proton symport (periplasm)
   L-Aspartate [periplasm] + H+ [periplasm] => L-Aspartate [cytosol] + H+ [cytosol]
   Genes: WP_028102602.1

35. Butanesulfonate transport via ABC system (periplasm)
   ATP [cytosol] + H2O [cytosol] + Butanesulfonate [periplasm] => ADP [cytosol] + Butanesulfonate [cytosol] + H+ [cytosol] + Phosphate [cytosol]
   Genes: (WP_028103319.1 and WP_028104538.1 and WP_028104539.1) or (WP_028104538.1 and WP_028104539.1 and WP_051293976.1)

36. Butyrate transport via proton symport, reversible (periplasm)
   Butyrate (n-C4:0) [periplasm] + H+ [periplasm] <=> Butyrate (n-C4:0) [cytosol] + H+ [cytosol]
   Genes: WP_028102080.1

37. Butyrate transport via sodium symport (periplasm)
   Butyrate (n-C4:0) [periplasm] + Sodium [periplasm] => Butyrate (n-C4:0) [cytosol] + Sodium [cytosol]
   Genes: WP_028102080.1

38. Benzoate transport in via proton symport (periplasm)
   H+ [periplasm] + Benzoate [periplasm] => H+ [cytosol] + Benzoate [cytosol]
   Genes: WP_035373134.1

39. Calcium transport via ABC system (periplasm), EC 3.6.3.8
   ATP [cytosol] + H2O [cytosol] + Calcium [periplasm] => ADP [cytosol] + Calcium [cytosol] + H+ [cytosol] + Phosphate [cytosol]

40. CO2 transporter via diffusion (periplasm)
   CO2 [periplasm] <=> CO2 [cytosol]
   Genes: none (spontaneous)

41. Chromate transport via ABC system (periplasm)
   ATP [cytosol] + H2O [cytosol] + Chromate [periplasm] => ADP [cytosol] + H+ [cytosol] + Phosphate [cytosol] + Chromate [cytosol]
   Genes: WP_028101833.1 and WP_028101844.1 and WP_028101845.1 and WP_083941018.1

42. L-cysteine export via facilitated transport
   L-Cysteine [cytosol] => L-Cysteine [periplasm]
   Genes: WP_028102144.1 or WP_051293905.1

43. Cytidine transport in via proton symport (periplasm)
   Cytidine [periplasm] + H+ [periplasm] <=> Cytidine [cytosol] + H+ [cytosol]

44. D-alanine transport in via proton symport (periplasm)
   D-Alanine [periplasm] + H+ [periplasm] => D-Alanine [cytosol] + H+ [cytosol]

45. D-arabinose transport via proton antiport (periplasm)
   H+ [periplasm] + D Arabinose [cytosol] => H+ [cytosol] + D Arabinose [periplasm]
   Genes: WP_028100989.1 or WP_028104025.1

46. Ethanol reversible transport via diffusion (periplasm)
   Ethanol [periplasm] <=> Ethanol [cytosol]
   Genes: none (spontaneous)

47. Fatty-acid--CoA ligase (isobutanoate transport via vectoral Co-A coupling)
   ATP [cytosol] + Coenzyme A [cytosol] + H+ [periplasm] + Isobutyrate [periplasm] => AMP [cytosol] + H+ [cytosol] + Diphosphate [cytosol] + Isobutyryl-CoA [cytosol]
   Genes: WP_028103242.1

48. Fatty-acid--CoA ligase (butanoate transport via vectoral Co-A coupling)
   ATP [cytosol] + Coenzyme A [cytosol] + Butyrate (n-C4:0) [periplasm] + H+ [periplasm] => AMP [cytosol] + Butanoyl-CoA [cytosol] + H+ [cytosol] + Diphosphate [cytosol]
   Genes: WP_028103242.1

49. Fatty-acid--CoA ligase (isovalerate transport via vectoral Co-A coupling)
   ATP [cytosol] + Coenzyme A [cytosol] + H+ [periplasm] + 3-Methylbutanoic acid [periplasm] => AMP [cytosol] + H+ [cytosol] + Diphosphate [cytosol] + Isovaleryl-CoA [cytosol]
   Genes: WP_028103242.1

50. Iron (II) transport via ABC system (GTP) (periplasm)
   GTP [cytosol] + H2O [cytosol] + Fe2+ [periplasm] => Fe2+ [cytosol] + GDP [cytosol] + H+ [cytosol] + Phosphate [cytosol]
   Genes: WP_028104082.1

51. Iron (III) transport via ABC system (GTP) (periplasm)
   GTP [cytosol] + H2O [cytosol] + Fe3+ [periplasm] => Fe3+ [cytosol] + GDP [cytosol] + H+ [cytosol] + Phosphate [cytosol]
   Genes: WP_028104082.1

52. Enterochelin transport2 via ABC system periplasm
   ATP [cytosol] + Enterochelin [cytosol] + H2O [cytosol] => ADP [cytosol] + H+ [cytosol] + Phosphate [cytosol] + Enterochelin [periplasm]
   Genes: WP_028105016.1

53. Enterochelin transport (secretion)
   Enterochelin [cytosol] + H+ [periplasm] => H+ [cytosol] + Enterochelin [periplasm]
   Genes: WP_028104743.1

54. L-fucose transport via proton symport (periplasm)
   L-Fucose [periplasm] + H+ [periplasm] <=> L-Fucose [cytosol] + H+ [cytosol]
   Genes: WP_028103343.1

55. Fumarate transport via proton symport (2 H) (periplasm)
   Fumarate [periplasm] + 2 H+ [periplasm] => Fumarate [cytosol] + 2 H+ [cytosol]
   Genes: WP_035373134.1

56. D-galacturonate transport via proton symport, reversible (periplasm)
   D-Galacturonate [periplasm] + H+ [periplasm] <=> D-Galacturonate [cytosol] + H+ [cytosol]
   Genes: WP_028102698.1 or WP_028104686.1

57. D-glucose transport via ABC system (periplasm), EC 3.6.3.17
   ATP [cytosol] + H2O [cytosol] + D-Glucose [periplasm] => ADP [cytosol] + D-Glucose [cytosol] + H+ [cytosol] + Phosphate [cytosol]
   Genes: WP_028102901.1 and WP_035374377.1 and WP_051293828.1 and WP_083941117.1

58. D-gluconate transport via proton symport, reversible (periplasm)
   D-Gluconate [periplasm] + H+ [periplasm] <=> D-Gluconate [cytosol] + H+ [cytosol]

59. D-glucuronate transport via proton symport, reversible (periplasm)
   D-Glucuronate [periplasm] + H+ [periplasm] <=> D-Glucuronate [cytosol] + H+ [cytosol]
   Genes: WP_028102698.1 or WP_028104686.1

60. L-glutamate transport via proton symport, reversible (periplasm)
   L-Glutamate [periplasm] + H+ [periplasm] <=> L-Glutamate [cytosol] + H+ [cytosol]
   Genes: WP_028102602.1

61. Glycolate transport via proton symport, reversible (periplasm)
   Glycolate [periplasm] + H+ [periplasm] <=> Glycolate [cytosol] + H+ [cytosol]
   Genes: WP_083940960.1

62. Glycerol transport via channel (periplasm)
   Glycerol [cytosol] <=> Glycerol [periplasm]
   Genes: none (spontaneous)

63. Guanosine transport in via proton symport (periplasm)
   Guanosine [periplasm] + H+ [periplasm] => Guanosine [cytosol] + H+ [cytosol]

64. Glutathione export via ABC system (cytoplasm to periplasm)
   ATP [cytosol] + Reduced glutathione [cytosol] + H2O [cytosol] => ADP [cytosol] + H+ [cytosol] + Phosphate [cytosol] + Reduced glutathione [periplasm]
   Genes: WP_028101716.1

65. H2O transport via diffusion (periplasm)
   H2O [periplasm] <=> H2O [cytosol]
   Genes: WP_028103165.1 (can also be spontaneous)

66. L-histidine reversible transport via proton symport (periplasm)
   H+ [periplasm] + L-Histidine [periplasm] <=> H+ [cytosol] + L-Histidine [cytosol]
   Genes: WP_028101032.1

67. L-isoleucine transport via ABC system (periplasm)
   ATP [cytosol] + H2O [cytosol] + L-Isoleucine [periplasm] => ADP [cytosol] + H+ [cytosol] + L-Isoleucine [cytosol] + Phosphate [cytosol]
   Genes: (WP_028101102.1 and WP_028101769.1 and WP_028101819.1 and WP_028101821.1 and WP_035373578.1) or (WP_028101769.1 and WP_028101819.1 and WP_028101821.1 and WP_028103390.1 and WP_035373578.1) or (WP_028101770.1 and WP_028101819.1 and WP_028101821.1 and WP_028101822.1 and WP_035373578.1) or (WP_028101819.1 and WP_028101821.1 and WP_028103390.1 and WP_028104746.1 and WP_035373578.1) or (WP_028101821.1 and WP_028103335.1 and WP_028103337.1 and WP_028103389.1 and WP_035374594.1)

68. Na+/myo-inositol symporter (periplasm)
   Myo-Inositol [periplasm] + Sodium [periplasm] => Myo-Inositol [cytosol] + Sodium [cytosol]
   Genes: WP_035374799.1

69. Inosine transport in via proton symport (periplasm)
   H+ [periplasm] + Inosine [periplasm] <=> H+ [cytosol] + Inosine [cytosol]

70. KDO(2)-lipid IV A transport via ABC system (periplasm)
   ATP [cytosol] + H2O [cytosol] + KDO(2)-lipid IV(A) [cytosol] => ADP [cytosol] + H+ [cytosol] + Phosphate [cytosol] + KDO(2)-lipid IV(A) [periplasm]
   Genes: WP_035375412.1 or WP_083941100.1

71. Lactose transport via proton aniport (periplasm)
   Lactose [cytosol] + H+ [periplasm] => H+ [cytosol] + Lactose [periplasm]
   Genes: WP_028100989.1 or WP_028104754.1

72. L-leucine transport via ABC system (periplasm)
   ATP [cytosol] + H2O [cytosol] + L-Leucine [periplasm] => ADP [cytosol] + H+ [cytosol] + L-Leucine [cytosol] + Phosphate [cytosol]
   Genes: (WP_028101819.1 and WP_028101821.1 and WP_028103390.1 and WP_035373578.1) or (WP_028101102.1 and WP_028101769.1 and WP_028101819.1 and WP_028101821.1 and WP_035373578.1) or (WP_028101102.1 and WP_028101770.1 and WP_028101819.1 and WP_028101821.1 and WP_035373578.1) or (WP_028101769.1 and WP_028101819.1 and WP_028101821.1 and WP_028103390.1 and WP_035373578.1) or (WP_028101770.1 and WP_028101819.1 and WP_028101821.1 and WP_028101822.1 and WP_035373578.1) or (WP_028101770.1 and WP_028101819.1 and WP_028101821.1 and WP_028103390.1 and WP_035373578.1) or (WP_028101819.1 and WP_028101821.1 and WP_028103390.1 and WP_028104746.1 and WP_035373578.1) or (WP_028101821.1 and WP_028103335.1 and WP_028103337.1 and WP_028103389.1 and WP_035374594.1)

73. L-lactate reversible transport via proton symport (periplasm)
   H+ [periplasm] + L-Lactate [periplasm] <=> H+ [cytosol] + L-Lactate [cytosol]
   Genes: WP_083940960.1

74. L-lysine transport out via proton antiport (cytoplasm to periplasm)
   L-Lysine [cytosol] + H+ [periplasm] => H+ [cytosol] + L-Lysine [periplasm]
   Genes: WP_028101095.1 or WP_083941236.1

75. D-Malate transport via proton symport (2 H) (periplasm)
   2 H+ [periplasm] + D-Malate [periplasm] => 2 H+ [cytosol] + D-Malate [cytosol]
   Genes: WP_035373134.1

76. Malate transport via proton symport (2 H) (periplasm)
   2 H+ [periplasm] + L-Malate [periplasm] => 2 H+ [cytosol] + L-Malate [cytosol]
   Genes: WP_035373134.1

77. Methanol reversible transport via diffusion (periplasm)
   Methanol [periplasm] <=> Methanol [cytosol]
   Genes: none (spontaneous)

78. Methanesulfonate transport via ABC system (periplasm)
   ATP [cytosol] + H2O [cytosol] + Methanesulfonate [periplasm] => ADP [cytosol] + H+ [cytosol] + Methanesulfonate [cytosol] + Phosphate [cytosol]
   Genes: (WP_028103319.1 and WP_028104538.1 and WP_028104539.1) or (WP_028104538.1 and WP_028104539.1 and WP_051293976.1)

79. Oxaloacetate transport via proton symport 2 H  periplasm
   2 H+ [periplasm] + Oxaloacetate [periplasm] => 2 H+ [cytosol] + Oxaloacetate [cytosol]
   Genes: WP_035373134.1

80. Orotate transport via proton symport (2 H) (periplasm)
   2 H+ [periplasm] + Orotate [periplasm] => 2 H+ [cytosol] + Orotate [cytosol]
   Genes: WP_035373134.1

81. Phosphatidate transport via ABC system (n-C12:0, periplasm)
   ATP [cytosol] + H2O [cytosol] + 1,2-didodecanoyl-sn-glycerol 3-phosphate [cytosol] => ADP [cytosol] + H+ [cytosol] + Phosphate [cytosol] + 1,2-didodecanoyl-sn-glycerol 3-phosphate [periplasm]
   Genes: WP_035375412.1 or WP_083941100.1

82. Phosphatidate transport via ABC system (n-C14:0, periplasm)
   ATP [cytosol] + H2O [cytosol] + 1,2-ditetradecanoyl-sn-glycerol 3-phosphate [cytosol] => ADP [cytosol] + H+ [cytosol] + Phosphate [cytosol] + 1,2-ditetradecanoyl-sn-glycerol 3-phosphate [periplasm]
   Genes: WP_035375412.1 or WP_083941100.1

83. Phosphatidate transport via ABC system (n-C14:1, periplasm)
   ATP [cytosol] + H2O [cytosol] + 1,2-ditetradec-7-enoyl-sn-glycerol 3-phosphate [cytosol] => ADP [cytosol] + H+ [cytosol] + Phosphate [cytosol] + 1,2-ditetradec-7-enoyl-sn-glycerol 3-phosphate [periplasm]
   Genes: WP_035375412.1 or WP_083941100.1

84. Phosphatidate transport via ABC system (n-C16:0, periplasm)
   ATP [cytosol] + H2O [cytosol] + 1,2-dihexadecanoyl-sn-glycerol 3-phosphate [cytosol] => ADP [cytosol] + H+ [cytosol] + Phosphate [cytosol] + 1,2-dihexadecanoyl-sn-glycerol 3-phosphate [periplasm]
   Genes: WP_035375412.1 or WP_083941100.1

85. Phosphatidate transport via ABC system (n-C16:1, periplasm)
   ATP [cytosol] + H2O [cytosol] + 1,2-dihexadec-9-enoyl-sn-glycerol 3-phosphate [cytosol] => ADP [cytosol] + H+ [cytosol] + Phosphate [cytosol] + 1,2-dihexadec-9-enoyl-sn-glycerol 3-phosphate [periplasm]
   Genes: WP_035375412.1 or WP_083941100.1

86. Phosphatidate transport via ABC system (n-C18:0, periplasm)
   ATP [cytosol] + H2O [cytosol] + 1,2-dioctadecanoyl-sn-glycerol 3-phosphate [cytosol] => ADP [cytosol] + H+ [cytosol] + Phosphate [cytosol] + 1,2-dioctadecanoyl-sn-glycerol 3-phosphate [periplasm]
   Genes: WP_035375412.1 or WP_083941100.1

87. Phosphatidate transport via ABC system (n-C18:1, periplasm)
   ATP [cytosol] + H2O [cytosol] + 1,2-dioctadec-11-enoyl-sn-glycerol 3-phosphate [cytosol] => ADP [cytosol] + H+ [cytosol] + Phosphate [cytosol] + 1,2-dioctadec-11-enoyl-sn-glycerol 3-phosphate [periplasm]
   Genes: WP_035375412.1 or WP_083941100.1

88. Phenylacetic acid transport via sodium symport MSF
   Sodium [periplasm] + Phenylacetic acid [periplasm] <=> Sodium [cytosol] + Phenylacetic acid [cytosol]

89. Phosphatidylethanolamine transport via ABC system (n-C12:0, periplasm)
   ATP [cytosol] + H2O [cytosol] + Phosphatidylethanolamine (didodecanoyl, n-C12:0) [cytosol] => ADP [cytosol] + H+ [cytosol] + Phosphate [cytosol] + Phosphatidylethanolamine (didodecanoyl, n-C12:0) [periplasm]
   Genes: WP_035375412.1 or WP_083941100.1

90. Phosphatidylethanolamine transport via ABC system (n-C14:0, periplasm)
   ATP [cytosol] + H2O [cytosol] + Phosphatidylethanolamine (ditetradecanoyl, n-C14:0) [cytosol] => ADP [cytosol] + H+ [cytosol] + Phosphate [cytosol] + Phosphatidylethanolamine (ditetradecanoyl, n-C14:0) [periplasm]
   Genes: WP_035375412.1 or WP_083941100.1

91. Phosphatidylethanolamine transport via ABC system (n-C14:1, periplasm)
   ATP [cytosol] + H2O [cytosol] + Phosphatidylethanolamine (ditetradec-7-enoyl, n-C14:1) [cytosol] => ADP [cytosol] + H+ [cytosol] + Phosphate [cytosol] + Phosphatidylethanolamine (ditetradec-7-enoyl, n-C14:1) [periplasm]
   Genes: WP_035375412.1 or WP_083941100.1

92. Phosphatidylethanolamine transport via ABC system (n-C16:0, periplasm)
   ATP [cytosol] + H2O [cytosol] + Phosphatidylethanolamine (dihexadecanoyl, n-C16:0) [cytosol] => ADP [cytosol] + H+ [cytosol] + Phosphate [cytosol] + Phosphatidylethanolamine (dihexadecanoyl, n-C16:0) [periplasm]
   Genes: WP_035375412.1 or WP_083941100.1

93. Phosphatidylethanolamine transport via ABC system (n-C16:1, periplasm)
   ATP [cytosol] + H2O [cytosol] + Phosphatidylethanolamine (dihexadec-9enoyl, n-C16:1) [cytosol] => ADP [cytosol] + H+ [cytosol] + Phosphate [cytosol] + Phosphatidylethanolamine (dihexadec-9enoyl, n-C16:1) [periplasm]
   Genes: WP_035375412.1 or WP_083941100.1

94. Phosphatidylethanolamine transport via ABC system (n-C18:0, periplasm)
   ATP [cytosol] + H2O [cytosol] + Phosphatidylethanolamine (dioctadecanoyl, n-C18:0) [cytosol] => ADP [cytosol] + H+ [cytosol] + Phosphate [cytosol] + Phosphatidylethanolamine (dioctadecanoyl, n-C18:0) [periplasm]
   Genes: WP_035375412.1 or WP_083941100.1

95. Phosphatidylethanolamine transport via ABC system (n-C18:1, periplasm)
   ATP [cytosol] + H2O [cytosol] + Phosphatidylethanolamine (dioctadec-11-enoyl, n-C18:1) [cytosol] => ADP [cytosol] + H+ [cytosol] + Phosphate [cytosol] + Phosphatidylethanolamine (dioctadec-11-enoyl, n-C18:1) [periplasm]
   Genes: WP_035375412.1 or WP_083941100.1

96. Phosphatidylglycerol transport via ABC system (n-C12:0, periplasm)
   ATP [cytosol] + H2O [cytosol] + Phosphatidylglycerol (didodecanoyl, n-C12:0) [cytosol] => ADP [cytosol] + H+ [cytosol] + Phosphate [cytosol] + Phosphatidylglycerol (didodecanoyl, n-C12:0) [periplasm]
   Genes: WP_035375412.1 or WP_083941100.1

97. Phosphatidylglycerol transport via ABC system (n-C14:0, periplasm)
   ATP [cytosol] + H2O [cytosol] + Phosphatidylglycerol (ditetradecanoyl, n-C14:0) [cytosol] => ADP [cytosol] + H+ [cytosol] + Phosphate [cytosol] + Phosphatidylglycerol (ditetradecanoyl, n-C14:0) [periplasm]
   Genes: WP_035375412.1 or WP_083941100.1

98. Phosphatidylglycerol transport via ABC system (n-C14:1, periplasm)
   ATP [cytosol] + H2O [cytosol] + Phosphatidylglycerol (ditetradec-7-enoyl, n-C14:1) [cytosol] => ADP [cytosol] + H+ [cytosol] + Phosphate [cytosol] + Phosphatidylglycerol (ditetradec-7-enoyl, n-C14:1) [periplasm]
   Genes: WP_035375412.1 or WP_083941100.1

99. Phosphatidylglycerol transport via ABC system (n-C16:0, periplasm)
   ATP [cytosol] + H2O [cytosol] + Phosphatidylglycerol (dihexadecanoyl, n-C16:0) [cytosol] => ADP [cytosol] + H+ [cytosol] + Phosphate [cytosol] + Phosphatidylglycerol (dihexadecanoyl, n-C16:0) [periplasm]
   Genes: WP_035375412.1 or WP_083941100.1

100. Phosphatidylglycerol transport via ABC system (n-C16:1, periplasm)
   ATP [cytosol] + H2O [cytosol] + Phosphatidylglycerol (dihexadec-9-enoyl, n-C16:1) [cytosol] => ADP [cytosol] + H+ [cytosol] + Phosphate [cytosol] + Phosphatidylglycerol (dihexadec-9-enoyl, n-C16:1) [periplasm]
   Genes: WP_035375412.1 or WP_083941100.1

101. Phosphatidylglycerol transport via ABC system (n-C18:0, periplasm)
   ATP [cytosol] + H2O [cytosol] + Phosphatidylglycerol (dioctadecanoyl, n-C18:0) [cytosol] => ADP [cytosol] + H+ [cytosol] + Phosphate [cytosol] + Phosphatidylglycerol (dioctadecanoyl, n-C18:0) [periplasm]
   Genes: WP_035375412.1 or WP_083941100.1

102. Phosphatidylglycerol transport via ABC system (n-C18:1, periplasm)
   ATP [cytosol] + H2O [cytosol] + Phosphatidylglycerol (dioctadec-11-enoyl, n-C18:1) [cytosol] => ADP [cytosol] + H+ [cytosol] + Phosphate [cytosol] + Phosphatidylglycerol (dioctadec-11-enoyl, n-C18:1) [periplasm]
   Genes: WP_035375412.1 or WP_083941100.1

103. Phosphatidylglycerophosphate transport via ABC system (n-C12:0, periplasm)
   ATP [cytosol] + H2O [cytosol] + Phosphatidylglycerophosphate (didodecanoyl, n-C12:0) [cytosol] => ADP [cytosol] + H+ [cytosol] + Phosphate [cytosol] + Phosphatidylglycerophosphate (didodecanoyl, n-C12:0) [periplasm]
   Genes: WP_035375412.1 or WP_083941100.1

104. Phosphatidylglycerophosphate transport via ABC system (n-C14:0, periplasm)
   ATP [cytosol] + H2O [cytosol] + Phosphatidylglycerophosphate (ditetradecanoyl, n-C14:0) [cytosol] => ADP [cytosol] + H+ [cytosol] + Phosphate [cytosol] + Phosphatidylglycerophosphate (ditetradecanoyl, n-C14:0) [periplasm]
   Genes: WP_035375412.1 or WP_083941100.1

105. Phosphatidylglycerophosphate transport via ABC system (n-C14:1, periplasm)
   ATP [cytosol] + H2O [cytosol] + Phosphatidylglycerophosphate (ditetradec-7-enoyl, n-C14:1) [cytosol] => ADP [cytosol] + H+ [cytosol] + Phosphate [cytosol] + Phosphatidylglycerophosphate (ditetradec-7-enoyl, n-C14:1) [periplasm]
   Genes: WP_035375412.1 or WP_083941100.1

106. Phosphatidylglycerophosphate transport via ABC system (n-C16:0, periplasm)
   ATP [cytosol] + H2O [cytosol] + Phosphatidylglycerophosphate (dihexadecanoyl, n-C16:0) [cytosol] => ADP [cytosol] + H+ [cytosol] + Phosphate [cytosol] + Phosphatidylglycerophosphate (dihexadecanoyl, n-C16:0) [periplasm]
   Genes: WP_035375412.1 or WP_083941100.1

107. Phosphatidylglycerophosphate transport via ABC system (n-C16:1, periplasm)
   ATP [cytosol] + H2O [cytosol] + Phosphatidylglycerophosphate (dihexadec-9-enoyl, n-C16:1) [cytosol] => ADP [cytosol] + H+ [cytosol] + Phosphate [cytosol] + Phosphatidylglycerophosphate (dihexadec-9-enoyl, n-C16:1) [periplasm]
   Genes: WP_035375412.1 or WP_083941100.1

108. Phosphatidylglycerophosphate transport via ABC system (n-C18:0, periplasm)
   ATP [cytosol] + H2O [cytosol] + Phosphatidylglycerophosphate (dioctadecanoyl, n-C18:0) [cytosol] => ADP [cytosol] + H+ [cytosol] + Phosphate [cytosol] + Phosphatidylglycerophosphate (dioctadecanoyl, n-C18:0) [periplasm]
   Genes: WP_035375412.1 or WP_083941100.1

109. Phosphatidylglycerophosphate transport via ABC system (n-C18:1, periplasm)
   ATP [cytosol] + H2O [cytosol] + Phosphatidylglycerophosphate (dioctadec-11-enoyl, n-C18:1) [cytosol] => ADP [cytosol] + H+ [cytosol] + Phosphate [cytosol] + Phosphatidylglycerophosphate (dioctadec-11-enoyl, n-C18:1) [periplasm]
   Genes: WP_035375412.1 or WP_083941100.1

110. L-phenylalanine reversible transport via proton symport (periplasm)
   H+ [periplasm] + L-Phenylalanine [periplasm] <=> H+ [cytosol] + L-Phenylalanine [cytosol]
   Genes: WP_028101032.1 or WP_028103599.1

111. Inorganic diphosphatase (one proton translocation) (periplasm), EC 3.6.1.1
   H2O [cytosol] + Diphosphate [cytosol] => 2 Phosphate [cytosol] + H+ [periplasm]
   Genes: WP_051293422.1

112. H+/Propionate symporter (periplasm)
   H+ [periplasm] + Propionate (n-C3:0) [periplasm] => H+ [cytosol] + Propionate (n-C3:0) [cytosol]
   Genes: WP_028102080.1

113. Na+/Propionate symporter (periplasm)
   Sodium [periplasm] + Propionate (n-C3:0) [periplasm] => Sodium [cytosol] + Propionate (n-C3:0) [cytosol]
   Genes: WP_028102080.1 or WP_028104243.1

114. L-Prolinylglycine (Pro-Gly) transport via ABC system (periplasm)
   ATP [cytosol] + H2O [cytosol] + L-Prolinylglycine [periplasm] => ADP [cytosol] + H+ [cytosol] + Phosphate [cytosol] + L-Prolinylglycine [cytosol]

115. L-proline reversible transport via proton symport (periplasm)
   H+ [periplasm] + L-Proline [periplasm] <=> H+ [cytosol] + L-Proline [cytosol]
   Genes: WP_028105064.1

116. Na+/Proline-L symporter (periplasm)
   Sodium [periplasm] + L-Proline [periplasm] => Sodium [cytosol] + L-Proline [cytosol]
   Genes: WP_028104243.1

117. Putrescine transport via ABC system (periplasm), EC 3.6.3.31
   ATP [cytosol] + H2O [cytosol] + Putrescine [periplasm] => ADP [cytosol] + H+ [cytosol] + Phosphate [cytosol] + Putrescine [cytosol]
   Genes: WP_028104990.1

118. Pyruvate reversible transport via proton symport (periplasm)
   H+ [periplasm] + Pyruvate [periplasm] <=> H+ [cytosol] + Pyruvate [cytosol]
   Genes: WP_028102080.1

119. Pyruvate transport via sodium symport
   Sodium [periplasm] + Pyruvate [periplasm] => Sodium [cytosol] + Pyruvate [cytosol]
   Genes: WP_028102080.1

120. D-ribose transport via ABC system (periplasm), EC 3.6.3.17
   ATP [cytosol] + H2O [cytosol] + D-Ribose [periplasm] => ADP [cytosol] + H+ [cytosol] + Phosphate [cytosol] + D-Ribose [cytosol]
   Genes: WP_028100834.1

121. Salmochelin S4 transport via ABC system periplasm
   ATP [cytosol] + H2O [cytosol] + Salmochelin-S4 [cytosol] => ADP [cytosol] + H+ [cytosol] + Phosphate [cytosol] + Salmochelin-S4 [periplasm]
   Genes: WP_028105016.1

122. Sulfite transport via ABC system (periplasm)
   ATP [cytosol] + H2O [cytosol] + Sulfite [periplasm] => ADP [cytosol] + H+ [cytosol] + Phosphate [cytosol] + Sulfite [cytosol]
   Genes: WP_028101833.1 and WP_028101844.1 and WP_028101845.1 and WP_083941018.1

123. Succinate transport via proton symport (2 H) (periplasm)
   2 H+ [periplasm] + Succinate [periplasm] => 2 H+ [cytosol] + Succinate [cytosol]
   Genes: WP_035373134.1

124. Taurine transport via ABC system (periplasm), EC 3.6.3.36
   ATP [cytosol] + H2O [cytosol] + Taurine [periplasm] => ADP [cytosol] + H+ [cytosol] + Phosphate [cytosol] + Taurine [cytosol]

125. Thymidine transport in via proton symport (periplasm)
   H+ [periplasm] + Thymidine [periplasm] <=> H+ [cytosol] + Thymidine [cytosol]

126. L-threonine transport via ABC system (periplasm)
   ATP [cytosol] + H2O [cytosol] + L-Threonine [periplasm] => ADP [cytosol] + H+ [cytosol] + Phosphate [cytosol] + L-Threonine [cytosol]
   Genes: (WP_028101102.1 and WP_028101769.1 and WP_028101819.1 and WP_028101821.1 and WP_035373578.1) or (WP_028101769.1 and WP_028101819.1 and WP_028101821.1 and WP_028103390.1 and WP_035373578.1) or (WP_028101770.1 and WP_028101819.1 and WP_028101821.1 and WP_028101822.1 and WP_035373578.1) or (WP_028101819.1 and WP_028101821.1 and WP_028103390.1 and WP_028104746.1 and WP_035373578.1)

127. L-threonine reversible transport via proton symport (periplasm)
   H+ [periplasm] + L-Threonine [periplasm] <=> H+ [cytosol] + L-Threonine [cytosol]

128. Toluene transport via diffusion
   Toluene [periplasm] <=> Toluene [cytosol]

129. L-tryptophan reversible transport via proton symport (periplasm)
   H+ [periplasm] + L-Tryptophan [periplasm] <=> H+ [cytosol] + L-Tryptophan [cytosol]
   Genes: WP_028101032.1

130. L-tyrosine reversible transport via proton symport (periplasm)
   H+ [periplasm] + L-Tyrosine [periplasm] <=> H+ [cytosol] + L-Tyrosine [cytosol]
   Genes: WP_028101032.1 or WP_028103599.1

131. UHBZ1t LPAREN pp RPAREN
   H+ [periplasm] + 4-Hydroxybenzoate [periplasm] <=> 4-Hydroxybenzoate [cytosol] + H+ [cytosol]

132. Uridine transport in via proton symport (periplasm)
   H+ [periplasm] + Uridine [periplasm] <=> H+ [cytosol] + Uridine [cytosol]

133. L-valine transport via ABC system (periplasm)
   ATP [cytosol] + H2O [cytosol] + L-Valine [periplasm] => ADP [cytosol] + H+ [cytosol] + Phosphate [cytosol] + L-Valine [cytosol]
   Genes: (WP_028101102.1 and WP_028101769.1 and WP_028101819.1 and WP_028101821.1 and WP_035373578.1) or (WP_028101769.1 and WP_028101819.1 and WP_028101821.1 and WP_028103390.1 and WP_035373578.1) or (WP_028101770.1 and WP_028101819.1 and WP_028101821.1 and WP_028101822.1 and WP_035373578.1) or (WP_028101819.1 and WP_028101821.1 and WP_028103390.1 and WP_028104746.1 and WP_035373578.1) or (WP_028101821.1 and WP_028103335.1 and WP_028103337.1 and WP_028103389.1 and WP_035374594.1)

134. Xanthosine transport via proton symport (periplasm)
   H+ [periplasm] + Xanthosine [periplasm] <=> H+ [cytosol] + Xanthosine [cytosol]

135. L-arabinose transport via proton symport (periplasm)
   L-Arabinose [periplasm] + H+ [periplasm] <=> L-Arabinose [cytosol] + H+ [cytosol]

136. L-arabinose transport via proton antiport (periplasm)
   L-Arabinose [cytosol] + H+ [periplasm] => H+ [cytosol] + L-Arabinose [periplasm]
   Genes: WP_028100989.1 or WP_028104754.1

137. Arginine/agmatine antiport (periplasm)
   Agmatine [cytosol] + L-Arginine [periplasm] <=> L-Arginine [cytosol] + Agmatine [periplasm]
   Genes: WP_028102873.1

138. L-arginine transport out via proton antiport (cytoplasm to periplasm)
   L-Arginine [cytosol] + H+ [periplasm] => H+ [cytosol] + L-Arginine [periplasm]
   Genes: WP_083941236.1

139. Indole transport via proton symport, irreversible (periplasm)
   H+ [cytosol] + Indole [cytosol] => H+ [periplasm] + Indole [periplasm]
   Genes: WP_028105003.1 or (WP_028105003.1 and WP_028105004.1) or (WP_028102129.1 and WP_028105003.1 and WP_028105004.1)

140. Indole transport via proton symport, reversible (periplasm)
   H+ [periplasm] + Indole [periplasm] <=> H+ [cytosol] + Indole [cytosol]

141. Melibiose transport in via symport (periplasm)
   H+ [periplasm] + Melibiose [periplasm] => H+ [cytosol] + Melibiose [cytosol]

142. Melibiose transport in via antiport (periplasm)
   Melibiose [cytosol] + H+ [periplasm] => H+ [cytosol] + Melibiose [periplasm]
   Genes: WP_028100989.1 or WP_028104754.1

Genes: WP_028103810.1, WP_028103811.1, WP_028102080.1, WP_028103489.1, WP_035373134.1, WP_083941328.1, WP_028100989.1, WP_028104754.1, WP_028102873.1, WP_083941236.1, WP_028104939.1, WP_028102602.1, WP_028103319.1, WP_028104538.1, WP_028104539.1, WP_051293976.1, WP_028101833.1, WP_028101844.1, WP_028101845.1, WP_083941018.1, WP_028102144.1, WP_051293905.1, WP_028104025.1, WP_028103242.1, WP_028104082.1, WP_028105016.1, WP_028104743.1, WP_028103343.1, WP_028102698.1, WP_028104686.1, WP_028102901.1, WP_035374377.1, WP_051293828.1, WP_083941117.1, WP_083940960.1, WP_028101716.1, WP_028103165.1, WP_028101032.1, WP_028101102.1, WP_028101769.1, WP_028101819.1, WP_028101821.1, WP_035373578.1, WP_028103390.1, WP_028101770.1, WP_028101822.1, WP_028104746.1, WP_028103335.1, WP_028103337.1, WP_028103389.1, WP_035374594.1, WP_028105003.1, WP_028105004.1, WP_028102129.1, WP_035374799.1, WP_035375412.1, WP_083941100.1, WP_028101095.1, WP_028103599.1, WP_051293422.1, WP_028104243.1, WP_028105064.1, WP_028104990.1, WP_028100834.1

Subsystem: Transport, Inner Membrane